Organism: Cepphus grylle. Proteins placed by automatic annotation (unreviewed entries).

Member: aminocarboxymuconate-semialdehyde decarboxylase (EC 4.1.1.45). Genes: Acmsd (CEPGRY_R04758, A0A7L3RKS3)
  (2Z,4Z)-2-amino-3-carboxymuconate 6-semialdehyde + H(+) = 2-aminomuconate 6-semialdehyde + CO2 [RHEA:16557]

Pathway: quinolate metabolism (secondary metabolite metabolism) in Cepphus grylle.
